Organism: Leptospira bandrabouensis. Proteins placed by automatic annotation (unreviewed entries).

Other members. Genes: EHR08_11080 (A0A6H3NT57)

Pathway: osmoregulated periplasmic glucan (OPG) biosynthesis (glycan metabolism) in Leptospira bandrabouensis.
